Menaquinone biosynthesis in Lacticaseibacillus saniviri JCM 17471 = DSM 24301

Class: Quinol/quinone metabolism. Proteins placed by automatic annotation (unreviewed entries).

Other members. Genes: IV56_GL000623 (A0A0R2MTJ5), IV56_GL001833 (A0A0R2MWY5), IV56_GL001832 (A0A0R2MX96)
